Prephenate biosynthesis in Dyella choica

Class: Metabolic intermediate biosynthesis. Proteins placed by automatic annotation (unreviewed entries).

Sub-pathway: prephenate from chorismate
Step 1 of 1: chorismate mutase (EC 5.4.99.5). Genes: EKH80_04345 (A0A432MA86)
  chorismate = prephenate [RHEA:13897]
Step 1 of 1: chorismate mutase (EC 5.4.99.5); prephenate dehydratase (EC 4.2.1.51). Genes: pheA (EKH80_20625, A0A3S0RHV5)
  chorismate = prephenate [RHEA:13897]
  prephenate + H(+) = 3-phenylpyruvate + CO2 + H2O [RHEA:21648]
